Pathway: Tyrosine metabolism - Pluralibacter gergoviae
KEGG pathway pge00350
Organism: Pluralibacter gergoviae (Prokaryotes > Bacteria > Enterobacteria > Pluralibacter)
Projected from a reference pathway through KEGG orthologs, so not all of it need apply to this organism.
Class: Metabolism > Amino acid metabolism

Homoprotocatechuate degradation, homoprotocatechuate => 2-oxohept-3-enedioate (module M00533, partly present)
Step 1: 3,4-Dihydroxyphenylacetate <=> 2-Hydroxy-5-carboxymethylmuconate semialdehyde. Reaction R03303. No gene is listed for this step.
Step 2: 2-Hydroxy-5-carboxymethylmuconate semialdehyde <=> 5-Carboxymethyl-2-hydroxymuconate. 2-Hydroxy-5-carboxymethylmuconate semialdehyde + NAD+ + H2O <=> 5-Carboxymethyl-2-hydroxymuconate + NADH + H+ (R04418, EC 1.2.1.60). Catalysed by 5-carboxymethyl-2-hydroxymuconic-semialdehyde dehydrogenase: LG71_25460.
Step 3: 5-Carboxymethyl-2-hydroxymuconate <=> 5-Carboxy-2-oxohept-3-enedioate (R04379, EC 5.3.3.10). Catalysed by 5-carboxymethyl-2-hydroxymuconate isomerase: LG71_25470.
Step 4: 5-Carboxy-2-oxohept-3-enedioate => 2-Hydroxyhepta-2,4-dienedioate. 5-Carboxy-2-oxohept-3-enedioate <=> 2-Hydroxyhepta-2,4-dienedioate + CO2 (R04380, EC 4.1.1.68). Catalysed by 5-oxopent-3-ene-1,2,5-tricarboxylate decarboxylase / 2-hydroxyhepta-2,4-diene-1,7-dioate isomerase: LG71_25455.
Step 5: 2-Hydroxyhepta-2,4-dienedioate <=> 2-Oxohept-3-enedioate. 2-Oxohept-3-enedioate <=> 2-Hydroxyhepta-2,4-dienedioate (R04134, EC 5.3.3.-). Catalysed by 5-oxopent-3-ene-1,2,5-tricarboxylate decarboxylase / 2-hydroxyhepta-2,4-diene-1,7-dioate isomerase: LG71_25455.

Tyrosine degradation, tyrosine => homogentisate (module M00044, partly present)
Step 1: L-Tyrosine <=> 3-(4-Hydroxyphenyl)pyruvate. L-Tyrosine + 2-Oxoglutarate <=> 3-(4-Hydroxyphenyl)pyruvate + L-Glutamate (R00734, EC 2.6.1.1, 2.6.1.57, 2.6.1.9). Catalysed by aspartate aminotransferase: LG71_13575; aspartate aminotransferase: LG71_19890; histidinol-phosphate aminotransferase: LG71_13075; aromatic-amino-acid transaminase: LG71_05595.
Step 2: 3-(4-Hydroxyphenyl)pyruvate => Homogentisate. Reaction R02521. No gene is listed for this step.
Step 3: Homogentisate => 4-Maleylacetoacetate. Reaction R02519. No gene is listed for this step.
Step 4: 4-Maleylacetoacetate <=> 4-Fumarylacetoacetate (R03181, EC 5.2.1.2). Catalysed by maleylacetoacetate isomerase: LG71_12555.
Step 5: 4-Fumarylacetoacetate => Acetoacetate + Fumarate. Acetoacetate + Fumarate <=> 4-Fumarylacetoacetate + H2O (R01364, EC 3.7.1.2). Catalysed by fumarylacetoacetate (FAA) hydrolase: LG71_16510.

Further reactions
3,4-Dihydroxyphenylacetaldehyde => 3,4-Dihydroxyphenylacetate. 3,4-Dihydroxyphenylacetaldehyde + NAD+ + H2O <=> 3,4-Dihydroxyphenylacetate + NADH + H+ (R03300, EC 1.2.1.39). Catalysed by phenylacetaldehyde dehydrogenase: LG71_17900.
Tyramine => 4-Hydroxyphenylacetaldehyde. Tyramine + H2O + Oxygen <=> 4-Hydroxyphenylacetaldehyde + Ammonia + Hydrogen peroxide (R02382, EC 1.4.3.21). Catalysed by primary-amine oxidase: tynA (LG71_17870).
4-Hydroxyphenylacetaldehyde <=> 4-Hydroxyphenylacetate. 4-Hydroxyphenylacetaldehyde + NAD+ + H2O <=> 4-Hydroxyphenylacetate + NADH + H+ (R02695, EC 1.2.1.39). Catalysed by phenylacetaldehyde dehydrogenase: LG71_17900.
2,5-Dihydroxybenzoate => Maleylpyruvate. 2,5-Dihydroxybenzoate + Oxygen <=> Maleylpyruvate (R02656, EC 1.13.11.4). Catalysed by gentisate 1,2-dioxygenase: LG71_12545.
3-Fumarylpyruvate => Pyruvate + Fumarate. 3-Fumarylpyruvate + H2O <=> Fumarate + Pyruvate (R01085, EC 3.7.1.20, 3.7.1.5). Catalysed by acylpyruvate hydrolase: LG71_10045; fumarylpyruvate hydrolase: LG71_12550.
4-Hydroxyphenylacetate => 3,4-Dihydroxyphenylacetate. 4-Hydroxyphenylacetate + Oxygen + NADH + H+ <=> 3,4-Dihydroxyphenylacetate + NAD+ + H2O (R02698, EC 1.14.14.9). Catalysed by 4-hydroxyphenylacetate 3-monooxygenase: LG71_25560; flavin reductase (NADH): hpaC (LG71_25565).
2-Hydroxyhepta-2,4-dienedioate => 2,4-Dihydroxyhept-2-enedioate. 2-Hydroxyhepta-2,4-dienedioate + H2O <=> 2,4-Dihydroxyhept-2-enedioate (R06897, EC 4.2.1.-). Catalysed by 2-oxo-hept-3-ene-1,7-dioate hydratase: LG71_25475.
2,4-Dihydroxyhept-2-enedioate => Succinate semialdehyde. Succinate semialdehyde + Pyruvate <=> 2,4-Dihydroxyhept-2-enedioate (R01647, EC 4.1.2.52). Catalysed by 4-hydroxy-2-oxoheptanedioate aldolase: LG71_25480.
Succinate semialdehyde => Succinate. Succinate semialdehyde + NAD+ + H2O <=> Succinate + NADH + H+ (R00713, EC 1.2.1.16). Catalysed by succinate-semialdehyde dehydrogenase / glutarate-semialdehyde dehydrogenase: gabD (LG71_05935), LG71_06650, LG71_25310.
Succinate semialdehyde => Succinate. Succinate semialdehyde + NADP+ + H2O <=> Succinate + NADPH + H+ (R00714, EC 1.2.1.16, 1.2.1.79). Catalysed by succinate-semialdehyde dehydrogenase / glutarate-semialdehyde dehydrogenase: gabD, LG71_06650, LG71_25310.
2-Oxohept-3-enedioate => 2,4-Dihydroxyhept-2-enedioate. 2-Oxohept-3-enedioate + H2O <=> 2,4-Dihydroxyhept-2-enedioate (R04132, EC 4.2.1.-). Catalysed by 2-oxo-hept-3-ene-1,7-dioate hydratase: LG71_25475.
Dopamine => 3,4-Dihydroxyphenylacetaldehyde. Dopamine + H2O + Oxygen <=> 3,4-Dihydroxyphenylacetaldehyde + Ammonia + Hydrogen peroxide (R04300, EC 1.4.3.21). Catalysed by primary-amine oxidase: tynA.
3-Hydroxyphenylacetate => 3,4-Dihydroxyphenylacetate. 3-Hydroxyphenylacetate + Oxygen + NADH + H+ <=> 3,4-Dihydroxyphenylacetate + NAD+ + H2O (R03299, EC 1.14.14.9). Catalysed by 4-hydroxyphenylacetate 3-monooxygenase: LG71_25560; flavin reductase (NADH): hpaC.
(R)-3-(4-Hydroxyphenyl)lactate <=> 3-(4-Hydroxyphenyl)pyruvate. (R)-3-(4-Hydroxyphenyl)lactate + NAD+ <=> 3-(4-Hydroxyphenyl)pyruvate + NADH + H+ (R03337, EC 1.1.1.237). Catalysed by hydroxycarboxylate dehydrogenase B: LG71_13660.
(R)-3-(4-Hydroxyphenyl)lactate <=> 3-(4-Hydroxyphenyl)pyruvate. (R)-3-(4-Hydroxyphenyl)lactate + NADP+ <=> 3-(4-Hydroxyphenyl)pyruvate + NADPH + H+ (R03339, EC 1.1.1.237). Catalysed by hydroxycarboxylate dehydrogenase B: LG71_13660.
3,4-Dihydroxyphenylethyleneglycol <=> 3,4-Dihydroxymandelaldehyde. 3,4-Dihydroxyphenylethyleneglycol + NAD+ <=> 3,4-Dihydroxymandelaldehyde + NADH + H+ (R04880, EC 1.1.1.1). Catalysed by alcohol dehydrogenase: LG71_04580; S-(hydroxymethyl)glutathione dehydrogenase / alcohol dehydrogenase: LG71_16010; acetaldehyde dehydrogenase / alcohol dehydrogenase: LG71_15130; alcohol dehydrogenase, propanol-preferring: LG71_09060, adhP (LG71_17185); alcohol dehydrogenase: LG71_02165.
